EMBL GEMs Hyphomonas polymorpha PS728: Cofactor and Prosthetic Group Biosynthesis
Organism: Hyphomonas polymorpha PS728
127 reactions and 106 genes.
The model file names no subsystems; reactions are grouped by the subsystem or pathway that their identifiers have in BiGG, VMH, KEGG or MetaCyc, so a group may be only a fragment of its pathway.

- Chorismate + L-Glutamine => 4-amino-4-deoxychorismate + L-Glutamate in the cytosol. 4-amino-4-deoxychorismate synthase (EC 2.6.1.85), encoded by WP_035599932.1 and WP_051612429.1.
- 4-amino-4-deoxychorismate => 4-Aminobenzoate + H+ + Pyruvate in the cytosol. 4-aminobenzoate synthase (EC 4.1.3.38), encoded by WP_035596375.1 or WP_051612430.1.
- 4-Aminobenzoate + 6-hydroxymethyl-dihydropterin pyrophosphate => Dihydropteroate + Diphosphate in the cytosol. Dihydropteroate synthase (EC 2.5.1.15), encoded by WP_035596751.1.
- ATP + Dihydropteroate + L-Glutamate => ADP + 7,8-Dihydrofolate + H+ + Phosphate in the cytosol. Dihydrofolate synthase (EC 6.3.2.17), encoded by WP_035600969.1.
- 7,8-Dihydrofolate + H+ + Nicotinamide adenine dinucleotide phosphate - reduced <=> Nicotinamide adenine dinucleotide phosphate + 5,6,7,8-Tetrahydrofolate in the cytosol. Dihydrofolate reductase (EC 1.5.1.3), encoded by WP_035593857.1.
- Glyceraldehyde 3-phosphate + H+ + Pyruvate => CO2 + 1-deoxy-D-xylulose 5-phosphate in the cytosol. 1-deoxy-D-xylulose 5-phosphate synthase (EC 2.2.1.7), encoded by WP_035596188.1.
- 1-deoxy-D-xylulose 5-phosphate + H+ + Nicotinamide adenine dinucleotide phosphate - reduced => 2-C-methyl-D-erythritol 4-phosphate + Nicotinamide adenine dinucleotide phosphate in the cytosol. 1-deoxy-D-xylulose reductoisomerase (EC 1.1.1.267), encoded by WP_035599972.1.
- 2-C-methyl-D-erythritol 4-phosphate + CTP + H+ => 4-(cytidine 5'-diphospho)-2-C-methyl-D-erythritol + Diphosphate in the cytosol. 2-C-methyl-D-erythritol 4-phosphate cytidylyltransferase (EC 2.7.7.60), no gene assigned.
- 4-(cytidine 5'-diphospho)-2-C-methyl-D-erythritol + ATP => 2-phospho-4-(cytidine 5'-diphospho)-2-C-methyl-D-erythritol + ADP + H+ in the cytosol. 4-(cytidine 5'-diphospho)-2-C-methyl-D-erythritol kinase (EC 2.7.1.148), encoded by WP_035593244.1.
- 2-phospho-4-(cytidine 5'-diphospho)-2-C-methyl-D-erythritol => 2-C-methyl-D-erythritol 2,4-cyclodiphosphate + CMP in the cytosol. 2-C-methyl-D-erythritol 2,4-cyclodiphosphate synthase (EC 4.6.1.12), encoded by WP_035597017.1.
- 2-C-methyl-D-erythritol 2,4-cyclodiphosphate + Nicotinamide adenine dinucleotide - reduced => 1-hydroxy-2-methyl-2-(E)-butenyl 4-diphosphate + H2O + Nicotinamide adenine dinucleotide in the cytosol. 2C-methyl-D-erythritol 2,4 cyclodiphosphate dehydratase, encoded by WP_035598382.1.
- H+ + 1-hydroxy-2-methyl-2-(E)-butenyl 4-diphosphate + Nicotinamide adenine dinucleotide - reduced => Dimethylallyl diphosphate + H2O + Nicotinamide adenine dinucleotide in the cytosol. 1-hydroxy-2-methyl-2-(E)-butenyl 4-diphosphate reductase (dmpp) (EC 1.17.1.2), encoded by WP_035597927.1 or WP_035598094.1.
- Dimethylallyl diphosphate + Isopentenyl diphosphate => Geranyl diphosphate + Diphosphate in the cytosol. Dimethylallyltranstransferase (EC 2.5.1.1), encoded by WP_035593250.1 or WP_035596297.1.
- Geranyl diphosphate + Isopentenyl diphosphate => Farnesyl diphosphate + Diphosphate in the cytosol. Geranyltranstransferase (EC 2.5.1.10), encoded by WP_035593250.1 or WP_035596297.1.
- Farnesyl diphosphate + H2O + Protoheme => Heme O + Diphosphate in the cytosol. Heme O synthase (EC 2.5.1.-), encoded by WP_035598786.1.
- Farnesyl diphosphate + 5 Isopentenyl diphosphate => All-trans-Octaprenyl diphosphate + 5 Diphosphate in the cytosol. Octaprenyl pyrophosphate synthase (EC 2.5.1.90), encoded by WP_035593250.1.
- 1,4-Dihydroxy-2-naphthoate + All-trans-Octaprenyl diphosphate => 2-Demethylmenaquinone 8 + CO2 + H+ + Diphosphate in the cytosol. 1,4-dihydroxy-2-naphthoate octaprenyltransferase, no gene assigned.
- 2-Demethylmenaquinone 8 + S-Adenosyl-L-methionine => S-Adenosyl-L-homocysteine + H+ + Menaquinone 8 in the cytosol. S-adenosylmethione:2-demethylmenaquinone methyltransferase, encoded by WP_035600440.1.
- L-Aspartate + Menaquinone 8 => H+ + Iminoaspartate + Menaquinol 8 in the cytosol. L-aspartate oxidase, encoded by WP_051612126.1.
- Dihydroxyacetone phosphate + Iminoaspartate => 2 H2O + Phosphate + Quinolinate in the cytosol. Quinolinate synthase (EC 2.5.1.72), encoded by WP_035593289.1.
- 2 H+ + 5-Phospho-alpha-D-ribose 1-diphosphate + Quinolinate => CO2 + Nicotinate D-ribonucleotide + Diphosphate in the cytosol. Nicotinate-nucleotide diphosphorylase (carboxylating) (EC 2.4.2.19), encoded by WP_035593283.1.
- Farnesyl diphosphate + 8 Isopentenyl diphosphate => 8 Diphosphate + Undecaprenyl diphosphate in the cytosol. Undecaprenyl diphosphate synthase (EC 2.5.1, 2.5.1.31, 2.5.1.), encoded by WP_035599977.1.
- H+ + 1-hydroxy-2-methyl-2-(E)-butenyl 4-diphosphate + Nicotinamide adenine dinucleotide - reduced => H2O + Isopentenyl diphosphate + Nicotinamide adenine dinucleotide in the cytosol. 1-hydroxy-2-methyl-2-(E)-butenyl 4-diphosphate reductase (ipdp) (EC 1.17.1.2), encoded by WP_035597927.1 or WP_035598094.1.
- 1-deoxy-D-xylulose 5-phosphate + Nicotinamide adenine dinucleotide + O-Phospho-4-hydroxy-L-threonine => CO2 + H+ + 2 H2O + Nicotinamide adenine dinucleotide - reduced + Pyridoxine 5'-phosphate + Phosphate in the cytosol. Pyridoxine 5'-phosphate synthase, encoded by WP_035598689.1 and WP_084324227.1.
- O2 + Pyridoxine 5'-phosphate => Hydrogen peroxide + Pyridoxal 5'-phosphate in the cytosol. Pyridoxine 5'-phosphate oxidase (EC 1.4.3.5), encoded by WP_035593731.1 or WP_035602261.1.
- D-Alanine + Pyridoxal 5'-phosphate => Pyridoxamine 5'-phosphate + Pyruvate in the cytosol. D-alanine transaminase, encoded by WP_051612589.1.
- H2O + Pyridoxamine 5'-phosphate => Phosphate + Pyridoxamine in the cytosol. Hypothetical enyme (EC 3.1.3.74), encoded by WP_051612240.1.
- ATP + Pyridoxamine => ADP + H+ + Pyridoxamine 5'-phosphate in the cytosol. Pyridoxamine kinase (EC 2.7.1.35), encoded by WP_051612803.1.
- H2O + O2 + Pyridoxamine 5'-phosphate => Hydrogen peroxide + Ammonium + Pyridoxal 5'-phosphate in the cytosol. Pyridoxamine 5'-phosphate oxidase (EC 1.4.3.5), encoded by WP_035593731.1 or WP_035602261.1.
- L-Alanine + Pyridoxal 5'-phosphate => Pyridoxamine 5'-phosphate + Pyruvate in the cytosol. Alanine transaminase, encoded by WP_051612589.1.
- H2O + Pyridoxal 5'-phosphate => Phosphate + Pyridoxal in the cytosol. Pyridoxal 5-phosphate phosphatase (EC 3.1.3.74), encoded by WP_051612240.1.
- ATP + Pyridoxal => ADP + H+ + Pyridoxal 5'-phosphate in the cytosol. Pyridoxal kinase (EC 2.7.1.35), encoded by WP_051612803.1.
- H2O + Pyridoxine 5'-phosphate => Phosphate + Pyridoxine in the cytosol. Pyridoxine 5-phosphate phosphatase (EC 3.1.3.74), encoded by WP_051612240.1.
- ATP + Pyridoxine => ADP + H+ + Pyridoxine 5'-phosphate in the cytosol. Pyridoxine kinase (EC 2.7.1.35), encoded by WP_051612803.1.
- ATP + Dehydroglycine + 1-deoxy-D-xylulose 5-phosphate + H+ + IscS with bound sulfur + Nicotinamide adenine dinucleotide phosphate - reduced => 4-Methyl-5-(2-phosphoethyl)-thiazole + AMP + CO2 + 2 H2O + IscS sulfur acceptor protein + Nicotinamide adenine dinucleotide phosphate + Diphosphate in the cytosol. Thiazole phosphate synthesis, no gene assigned.
- 2-Methyl-4-amino-5-hydroxymethylpyrimidine diphosphate + 4-Methyl-5-(2-phosphoethyl)-thiazole + H+ => Diphosphate + Thiamin monophosphate in the cytosol. Thiamine-phosphate diphosphorylase (EC 2.5.1.3), encoded by WP_035595280.1 or WP_035601757.1.
- ATP + Thiamin monophosphate => ADP + Thiamine diphosphate in the cytosol. Thiamine-phosphate kinase (EC 2.7.4.16), encoded by WP_035594434.1.
- L-Cysteine + IscS sulfur acceptor protein => L-Alanine + IscS with bound sulfur in the cytosol. ISC Cysteine desulfuration, encoded by WP_084324279.1.
- ATP + L-Cysteine + L-Glutamate => ADP + Gamma-L-Glutamyl-L-cysteine + H+ + Phosphate in the cytosol. Gamma-glutamylcysteine synthetase (EC 6.3.2.2), no gene assigned.
- ATP + Gamma-L-Glutamyl-L-cysteine + Glycine => ADP + Reduced glutathione + H+ + Phosphate in the cytosol. Glutathione synthetase (EC 6.3.2.3), encoded by WP_035598953.1.
- Formaldehyde + Reduced glutathione <=> Hydroxymethylglutathione in the cytosol. Formaldehyde glutathione ligase (spontaneous) (EC 4.4.1.22), spontaneous (no gene).
- Hydroxymethylglutathione + Nicotinamide adenine dinucleotide <=> S-Formylglutathione + H+ + Nicotinamide adenine dinucleotide - reduced in the cytosol. Formaldehyde dehydrogenase (EC 1.1.1, 1.1.1.284), encoded by WP_035594026.1.
- S-Formylglutathione + H2O => Formate + Reduced glutathione + H+ in the cytosol. S-Formylglutathione hydralase (EC 3.1.2.12), encoded by WP_035594016.1.
- Oxidized glutathione + H+ + Nicotinamide adenine dinucleotide phosphate - reduced <=> 2 Reduced glutathione + Nicotinamide adenine dinucleotide phosphate in the cytosol. Glutathione oxidoreductase (EC 1.8.1.7), encoded by WP_035593315.1.
- ATP + L-Glutamate + TRNA (Glu) => AMP + L-Glutamyl-tRNA(Glu) + Diphosphate in the cytosol. Glutamyl-tRNA synthetase (EC 6.1.1.24), encoded by WP_035599946.1 or WP_035601974.1.
- L-Glutamyl-tRNA(Glu) + H+ + Nicotinamide adenine dinucleotide phosphate - reduced => L-Glutamate 1-semialdehyde + Nicotinamide adenine dinucleotide phosphate + TRNA (Glu) in the cytosol. Glutamyl-tRNA reductase (EC 1.2.1.70), no gene assigned.
- L-Glutamate 1-semialdehyde <=> 5-Amino-4-oxopentanoate in the cytosol. Glutamate-1-semialdehyde aminotransferase (EC 5.4.3.8), encoded by WP_035594724.1.
- 2 5-Amino-4-oxopentanoate => H+ + 2 H2O + Porphobilinogen in the cytosol. Porphobilinogen synthase (EC 4.2.1.24), encoded by WP_035598671.1.
- H2O + 4 Porphobilinogen => Hydroxymethylbilane + 4 Ammonium in the cytosol. Hydroxymethylbilane synthase (EC 4.3.1.8), no gene assigned.
- Hydroxymethylbilane => H2O + Uroporphyrinogen III in the cytosol. Uroporphyrinogen-III synthase (EC 4.2.1.75), no gene assigned.
- 2 S-Adenosyl-L-methionine + Uroporphyrinogen III => 2 S-Adenosyl-L-homocysteine + Dihydrosirohydrochlorin + H+ in the cytosol. Uroporphyrinogen methyltransferase (EC 2.1.1.107), encoded by WP_035598995.1.
- Dihydrosirohydrochlorin + Nicotinamide adenine dinucleotide => H+ + Nicotinamide adenine dinucleotide - reduced + Sirohydrochlorin in the cytosol. Sirohydrochlorin dehydrogenase (NAD) (EC 1.3.1.76), encoded by WP_035598995.1.
- Fe2+ + Sirohydrochlorin => 3 H+ + Siroheme in the cytosol. Sirohydrochlorin ferrochelatase (EC 4.99.1.4), encoded by WP_035598995.1.
- 4 H+ + Uroporphyrinogen III => 4 CO2 + Coproporphyrinogen III in the cytosol. Uroporphyrinogen decarboxylase (uroporphyrinogen III) (EC 4.1.1.37), encoded by WP_035597342.1.
- Coproporphyrinogen III + 2 H+ + O2 => 2 CO2 + 2 H2O + Protoporphyrinogen IX in the cytosol. Coproporphyrinogen oxidase (O2 required) (EC 1.3.3.3), encoded by WP_035600385.1 or WP_051612566.1.
- 1.5 O2 + Protoporphyrinogen IX => 3 H2O + Protoporphyrin in the cytosol. Protoporphyrinogen oxidase (aerobic) (EC 1.3.3.4), encoded by WP_035598365.1.
- Fe2+ + Protoporphyrin => 2 H+ + Protoheme in the cytosol. Ferrochelatase (EC 4.99.1.1), encoded by WP_035597345.1.
- 2 S-Adenosyl-L-methionine + Coproporphyrinogen III => 2 CO2 + 2 5'-Deoxyadenosine + 2 L-Methionine + Protoporphyrinogen IX in the cytosol. Oxygen Independent coproporphyrinogen-III oxidase (EC 1.3.99.22), encoded by WP_035594014.1 or WP_035600385.1.
- 5'-Deoxyadenosine + H2O => 5'-deoxyribose + Adenine in the cytosol. 5'-deoxyadenosine nuclosidase, no gene assigned.
- L-Glutamate + 2-Oxo-3-hydroxy-4-phosphobutanoate <=> 2-Oxoglutarate + O-Phospho-4-hydroxy-L-threonine in the cytosol. O-Phospho-4-hydroxy-L-threonine:2-oxoglutarate aminotransferase (EC 2.6.1.52), no gene assigned.
- H2O + O-Phospho-4-hydroxy-L-threonine => 4-Hydroxy-L-threonine + Phosphate in the cytosol. 4-Hydroxy-L-threonine synthase (EC 4.2.3.1), encoded by WP_035598777.1.
- 4-Hydroxy-L-threonine + ATP => ADP + H+ + O-Phospho-4-hydroxy-L-threonine in the cytosol. 4-Hydroxy-L-threonine kinase (EC 2.7.1), no gene assigned.
- 2-Demethylmenaquinol 8 + S-Adenosyl-L-methionine => S-Adenosyl-L-homocysteine + H+ + Menaquinol 8 in the cytosol. S-adenosylmethione:2-demthylmenaquinole methyltransferase (menaquinone 8) (EC 2.1.1.163), encoded by WP_035593892.1 or WP_035600440.1 or WP_035602217.1.
- 5-amino-1-(5-phospho-D-ribosyl)imidazole + H2O => 4-Amino-2-methyl-5-phosphomethylpyrimidine + 2 Formate + 4 H+ in the cytosol. 4-amino-2-methyl-5-phosphomethylpyrimidine synthetase, encoded by WP_035600335.1.
- 4-Amino-2-methyl-5-phosphomethylpyrimidine + ATP => 2-Methyl-4-amino-5-hydroxymethylpyrimidine diphosphate + ADP in the cytosol. Phosphomethylpyrimidine kinase (EC 2.7.4.7), encoded by WP_035601757.1.
- 5-amino-1-(5-phospho-D-ribosyl)imidazole + H2O + Nicotinamide adenine dinucleotide => 4-Amino-2-methyl-5-phosphomethylpyrimidine + 2 Formate + 3 H+ + Nicotinamide adenine dinucleotide - reduced in the cytosol. 4-amino-2-methyl-5-phosphomethylpyrimidine synthetase, encoded by WP_035600335.1.
- L-Aspartate + H+ => Beta-Alanine + CO2 in the cytosol. Aspartate 1-decarboxylase (EC 4.1.1.15), encoded by WP_035593180.1 or WP_035599562.1.
- Beta-Alanine + ATP + (R)-Pantoate => AMP + H+ + (R)-Pantothenate + Diphosphate in the cytosol. Pantothenate synthase (EC 6.3.2.1), encoded by WP_035594770.1.
- ATP + (R)-Pantothenate => D-4'-Phosphopantothenate + ADP + H+ in the cytosol. Pantothenate kinase (EC 2.7.1.33), encoded by WP_035593256.1 or WP_035600006.1.
- D-4'-Phosphopantothenate + CTP + L-Cysteine => N-((R)-4-Phosphopantothenoyl)-L-cysteine + CMP + H+ + Diphosphate in the cytosol. Phosphopantothenate-cysteine ligase (EC 6.3.2.5), encoded by WP_035600448.1.
- N-((R)-4-Phosphopantothenoyl)-L-cysteine + H+ => CO2 + Pantetheine 4'-phosphate in the cytosol. Phosphopantothenoylcysteine decarboxylase (EC 4.1.1.36), encoded by WP_035600448.1.
- ATP + H+ + Pantetheine 4'-phosphate => Dephospho-CoA + Diphosphate in the cytosol. Pantetheine-phosphate adenylyltransferase (EC 2.7.7.3), encoded by WP_035598184.1.
- ATP + Dephospho-CoA => ADP + Coenzyme A + H+ in the cytosol. Dephospho-CoA kinase (EC 2.7.1.24), encoded by WP_035597332.1.
- L-Aspartate + Ubiquinone-8 => H+ + Iminoaspartate + Ubiquinol-8 in the cytosol. L-aspartate oxidase, encoded by WP_051612126.1.
- L-Aspartate + Fumarate => H+ + Iminoaspartate + Succinate in the cytosol. L-aspartate oxidase (EC 1.5.99), encoded by WP_051612126.1.
- L-Aspartate + O2 => H+ + Hydrogen peroxide + Iminoaspartate in the cytosol. L-aspartate oxidase (EC 1.4.3.16), encoded by WP_051612126.1.
- L-Cysteine + Dethiobiotin => L-Alanine + Biotin + 2 H+ in the cytosol. Biotin synthase (ala-L producing), encoded by WP_035597231.1.
- Dethiobiotin + 2 Sulfur <=> Biotin + Hydrogen sulfide in the cytosol. Biotin synthase (EC 2.8.1.6), no gene assigned.
- S-Adenosyl-L-methionine + Dethiobiotin + Sulfur => Biotin + 5'-Deoxyadenosine + H+ + L-Methionine in the cytosol. Biotin synthase (EC 2.8.1.6), encoded by WP_035597231.1.
- D-Ribulose 5-phosphate => 3,4-dihydroxy-2-butanone 4-phosphate + Formate + H+ in the cytosol. 3,4-Dihydroxy-2-butanone-4-phosphate synthase (EC 4.1.99.12), encoded by WP_035599330.1.
- 4-(1-D-Ribitylamino)-5-aminouracil + 3,4-dihydroxy-2-butanone 4-phosphate => 6,7-Dimethyl-8-(1-D-ribityl)lumazine + 2 H2O + Phosphate in the cytosol. Riboflavin synthase (EC 2.5.1.78), encoded by WP_035599332.1.
- 2 6,7-Dimethyl-8-(1-D-ribityl)lumazine => 4-(1-D-Ribitylamino)-5-aminouracil + Riboflavin in the cytosol. Riboflavin synthase (EC 2.5.1.9), encoded by WP_035599328.1 or WP_035599332.1.
- ATP + Riboflavin => ADP + FMN + H+ in the cytosol. Riboflavin kinase (EC 2.7.1.26), encoded by WP_035601836.1.
- ATP + FMN + H+ => Flavin adenine dinucleotide oxidized + Diphosphate in the cytosol. FMN adenylyltransferase (EC 2.7.7.2), encoded by WP_035601836.1.
- FMN + H+ + Nicotinamide adenine dinucleotide - reduced => Reduced FMN + Nicotinamide adenine dinucleotide in the cytosol. FMN reductase (EC 1.5.1.42), encoded by WP_035597933.1.
- H+ + O-Succinylbenzoyl-CoA => 1,4-dihydroxy-2-napthoyl-CoA + H2O in the cytosol. 1,4-dihydroxy-2-napthoyl-CoA synthase, no gene assigned.
- 1,4-dihydroxy-2-napthoyl-CoA + H2O => Coenzyme A + 1,4-Dihydroxy-2-naphthoate + H+ in the cytosol. 1,4-dihydroxy-2-napthoyl-CoA thioesterase, encoded by WP_035597836.1.
- D-Erythrose 4-phosphate + H2O + Nicotinamide adenine dinucleotide <=> 4-Phospho-D-erythronate + 2 H+ + Nicotinamide adenine dinucleotide - reduced in the cytosol. Erythrose 4-phosphate dehydrogenase (EC 1.2.1.72), encoded by WP_035595271.1.
- 4-Phospho-D-erythronate + Nicotinamide adenine dinucleotide <=> H+ + Nicotinamide adenine dinucleotide - reduced + 2-Oxo-3-hydroxy-4-phosphobutanoate in the cytosol. Erythronate 4-phosphate (4per) dehydrogenase (EC 1.1.1.290), encoded by WP_035595650.1.
- ATP + GDP => AMP + H+ + Guanosine 3',5'-bis(diphosphate) in the cytosol. GDP diphosphokinase (EC 2.7.6.5), encoded by WP_051612548.1.
- H2O + Guanosine 3',5'-bis(diphosphate) => GDP + Diphosphate in the cytosol. Guanosine-3',5'-bis(diphosphate) 3'-diphosphatase (EC 3.1.7.2), encoded by WP_051612548.1.
- GTP + H2O => 2-Amino-4-hydroxy-6-(erythro-1,2,3-trihydroxypropyl)dihydropteridine triphosphate + Formate + H+ in the cytosol. GTP cyclohydrolase I (EC 3.5.4.16), encoded by WP_035595302.1 or WP_035596141.1 or WP_035600086.1.
- 2-Amino-4-hydroxy-6-(erythro-1,2,3-trihydroxypropyl)dihydropteridine triphosphate + H2O => Dihydroneopterin monophosphate + H+ + Diphosphate in the cytosol. Dihydroneopterin triphosphate pyrophosphatase (EC 3.6.1.67), encoded by WP_035593987.1 or WP_035595261.1 or WP_035595306.1 or WP_035598921.1 or WP_035601523.1.
- Dihydroneopterin monophosphate + H2O => Dihydroneopterin + Phosphate in the cytosol. Dihydroneopterin monophosphate dephosphorylase (EC 3.6.1.-), encoded by WP_035593987.1 or WP_035595306.1 or WP_035598921.1 or WP_035600538.1 or WP_035601523.1.
- Dihydroneopterin <=> 6-hydroxymethyl dihydropterin + Glycolaldehyde in the cytosol. Dihydroneopterin aldolase reversible (EC 4.1.2.25), encoded by WP_035596753.1 or WP_035601760.1.
- 6-hydroxymethyl dihydropterin + ATP => 6-hydroxymethyl-dihydropterin pyrophosphate + AMP + H+ in the cytosol. 6-hydroxymethyl-dihydropterin pyrophosphokinase (EC 2.7.6.3), encoded by WP_035596755.1.
- GTP + 3 H2O => 2,5-Diamino-6-(ribosylamino)-4-(3H)-pyrimidinone 5'-phosphate + Formate + 2 H+ + Diphosphate in the cytosol. GTP cyclohydrolase II (25drapp) (EC 3.5.4.25), encoded by WP_035599330.1.
- 2,5-Diamino-6-(ribosylamino)-4-(3H)-pyrimidinone 5'-phosphate + H+ + H2O => 5-Amino-6-(5'-phosphoribosylamino)uracil + Ammonium in the cytosol. Diaminohydroxyphosphoribosylaminopryrimidine deaminase (25drapp) (EC 3.5.4.26), encoded by WP_035597263.1 or WP_035599325.1.
- 5-Amino-6-(5'-phosphoribosylamino)uracil + H+ + Nicotinamide adenine dinucleotide phosphate - reduced => 5-Amino-6-(5'-phosphoribitylamino)uracil + Nicotinamide adenine dinucleotide phosphate in the cytosol. 5-amino-6-(5-phosphoribosylamino)uracil reductase (EC 1.1.1.193), encoded by WP_035597263.1 or WP_035599325.1.
- 5-Amino-6-(5'-phosphoribitylamino)uracil + H2O => 4-(1-D-Ribitylamino)-5-aminouracil + Phosphate in the cytosol. Pyrimidine phosphatase (EC 3.1.3.-), no gene assigned.
- ATP + GTP => AMP + Guanosine 3'-diphosphate 5'-triphosphate + H+ in the cytosol. GTP diphosphokinase (EC 2.7.6.5), encoded by WP_051612548.1.
- Guanosine 3'-diphosphate 5'-triphosphate + H2O => GTP + Diphosphate in the cytosol. Guanosine 3'-diphosphate 5'-triphosphate 3'-diphosphatase (EC 3.1.7.2), encoded by WP_051612548.1.
- 4-Amino-5-hydroxymethyl-2-methylpyrimidine + ATP => 4-Amino-2-methyl-5-phosphomethylpyrimidine + ADP + H+ in the cytosol. Hydroxymethylpyrimidine kinase (ATP) (EC 2.7.1.49), encoded by WP_035601757.1 or WP_051612803.1.
- Chorismate <=> Isochorismate in the cytosol. Isochorismate synthase (EC 5.4.4.2), no gene assigned.
- H2O + Isochorismate => 2,3-Dihydro-2,3-dihydroxybenzoate + Pyruvate in the cytosol. Isochorismatase (EC 3.3.2.1), no gene assigned.
- 2,3-Dihydro-2,3-dihydroxybenzoate + Nicotinamide adenine dinucleotide <=> 2,3-Dihydroxybenzoate + H+ + Nicotinamide adenine dinucleotide - reduced in the cytosol. 2,3-dihydro-2,3-dihydroxybenzoate dehydrogenase (EC 1.3.1.28), encoded by WP_035595068.1 or WP_035602603.1.
- 2,3-Dihydroxybenzoate + ATP + H+ => (2,3-Dihydroxybenzoyl)adenylate + Diphosphate in the cytosol. 2,3-dihydroxybenzoate adenylate synthase (EC 2.7.7.58), no gene assigned.
- 3 (2,3-Dihydroxybenzoyl)adenylate + 3 L-seryl-AMP => 6 AMP + Enterochelin + 6 H+ in the cytosol. Enterochelin synthase, no gene assigned.
- H+ + Octanoyl-ACP (n-C8:0ACP) => Acyl carrier protein + Octanoate (protein bound) in the cytosol. Lipoyl(octanoyl) transferase, encoded by WP_035601908.1.
- [4Fe-4S] iron-sulfur cluster + 2 S-Adenosyl-L-methionine + H+ + Nicotinamide adenine dinucleotide + Octanoate (protein bound) => [2Fe-2S] iron-sulfur cluster + 2 5'-Deoxyadenosine + 2 Fe2+ + Lipoate (protein bound) + 2 L-Methionine + Nicotinamide adenine dinucleotide - reduced in the cytosol. Lipoate synthase, encoded by WP_035597159.1.
- [2Fe-2S] iron-sulfur cluster + S-Adenosyl-L-methionine + Dethiobiotin => [2Fe-1S] desulfurated iron-sulfur cluster + Biotin + 5'-Deoxyadenosine + H+ + L-Methionine in the cytosol. Biotin synthase, encoded by WP_035597231.1.
- [2Fe-1S] desulfurated iron-sulfur cluster + ATP + H2O + SufBCD scaffold complex + SufSE with bound sulfur => ADP + 5 H+ + Phosphate + SufBCD with bound [2Fe-2S] cluster + SufSE sulfur acceptor complex in the cytosol. SUF [2Fe-2S] regeneration, encoded by WP_035593663.1 and WP_035598598.1 and WP_035598600.1 and WP_051612542.1 and WP_051612543.1.
- ATP + Flavin adenine dinucleotide reduced + 2 Fe2+ + H2O + SufBCD with bound [2Fe-2S] cluster + 2 SufSE with bound sulfur => ADP + Flavin adenine dinucleotide oxidized + 7 H+ + Phosphate + SufBCD with two bound [2Fe-2S] clusters + 2 SufSE sulfur acceptor complex in the cytosol. SUF [2Fe-2S] Synthesis II, no gene assigned.
- Flavin adenine dinucleotide reduced + 2 H+ + SufBCD with two bound [2Fe-2S] clusters => Flavin adenine dinucleotide oxidized + SufBCD with bound [4Fe-4S] cluster in the cytosol. SUF [4Fe-4S] Reduction, encoded by WP_035598600.1 and WP_051612542.1 and WP_051612543.1.
- 4 H+ + SufBCD with bound [4Fe-4S] cluster => [4Fe-4S] iron-sulfur cluster + SufBCD scaffold complex in the cytosol. SUF [4Fe-4S] Transfer, encoded by WP_035598600.1 and WP_035599528.1 and WP_051612542.1 and WP_051612543.1.
- L-Cysteine + SufSE sulfur acceptor complex => L-Alanine + SufSE with bound sulfur in the cytosol. SUF Cysteine desulfuration, encoded by WP_035593663.1 and WP_035598598.1.
- 4 H+ + SufBCD with bound [2Fe-2S] cluster => [2Fe-2S] iron-sulfur cluster + SufBCD scaffold complex in the cytosol. SUF [2Fe-2S] Transfer, encoded by WP_035598600.1 and WP_035599528.1 and WP_051612542.1 and WP_051612543.1.
- 3-Methyl-2-oxobutanoate + H2O + 5,10-Methylenetetrahydrofolate => 2-Dehydropantoate + 5,6,7,8-Tetrahydrofolate in the cytosol. 3-methyl-2-oxobutanoate hydroxymethyltransferase (EC 2.1.2.11), encoded by WP_035593429.1.
- 2-Dehydropantoate + H+ + Nicotinamide adenine dinucleotide phosphate - reduced => Nicotinamide adenine dinucleotide phosphate + (R)-Pantoate in the cytosol. 2-dehydropantoate 2-reductase (EC 1.1.1.169), encoded by WP_035593828.1 or WP_035602007.1.
- H2O + Nicotinamide adenine dinucleotide => AMP + 2 H+ + NMN in the cytosol. NAD diphosphatase (EC 3.6.1.9), encoded by WP_035599178.1 or WP_051612120.1.
- ATP + H+ + NMN => Nicotinamide adenine dinucleotide + Diphosphate in the cytosol. Nicotinamide-nucleotide adenylyltransferase (EC 2.7.7.18), encoded by WP_084324370.1.
- ATP + Nicotinamide adenine dinucleotide => ADP + H+ + Nicotinamide adenine dinucleotide phosphate in the cytosol. NAD kinase (EC 2.7.1.23), encoded by WP_035599311.1.
- ATP + Deamino-NAD+ + Ammonium => AMP + H+ + Nicotinamide adenine dinucleotide + Diphosphate in the cytosol. NAD synthase (nh3) (EC 6.3.1.5), encoded by WP_084324432.1.
- H2O + NMN => Phosphate + N Ribosylnicotinamide C11H15N2O5 in the extracellular space. Nmn hydrolysis (EC 3.1.3.5), encoded by WP_084324102.1.
- ATP + N Ribosylnicotinamide C11H15N2O5 => ADP + H+ + NMN in the cytosol. Ribosylnicotinamide kinase (EC 2.7.1.22), encoded by WP_035601459.1 or WP_084324370.1.
- ATP + H+ + L-Serine <=> Diphosphate + L-seryl-AMP in the cytosol. (L-seryl)adenylate synthase, encoded by WP_084324371.1.
- S-Adenosyl-L-methionine + Nicotinamide adenine dinucleotide phosphate - reduced + L-Tyrosine => P-Cresol + 5'-Deoxyadenosine + Dehydroglycine + H+ + L-Methionine + Nicotinamide adenine dinucleotide phosphate in the cytosol. Tyrosine lyase (EC 4.1.99.19), encoded by WP_035594602.1.